A KEGG organism pathway
Organism: Nonlabens ponticola (Prokaryotes > Bacteria > Bacteroidota > Nonlabens)
Genes are placed on KEGG's reference pathway by orthology. The organism may not use every step.
Only part of this genome's gene assignments is listed here.

[Reaction sequence 1 (genes listed for only part of it)]
Step 1: Propanoyl-CoA => (S)-Methylmalonyl-CoA. Reaction R01859.
Step 2: (S)-Methylmalonyl-CoA <=> (R)-Methylmalonyl-CoA. (R)-Methylmalonyl-CoA <=> (S)-Methylmalonyl-CoA (R02765, EC 5.1.99.1). Catalysed by methylmalonyl-CoA/ethylmalonyl-CoA epimerase: mce (EJ995_02550).
Step 3: (R)-Methylmalonyl-CoA <=> Succinyl-CoA (R00833, EC 5.4.99.2). Catalysed by methylmalonyl-CoA mutase: EJ995_09535, EJ995_09550.

[Further reactions]
  (Z)-But-2-ene-1,2,3-tricarboxylate <=> (2S,3R)-3-Hydroxybutane-1,2,3-tricarboxylate. (2S,3R)-3-Hydroxybutane-1,2,3-tricarboxylate <=> (Z)-But-2-ene-1,2,3-tricarboxylate + H2O (R04425, EC 4.2.1.99). Catalysed by aconitate hydratase A / 2-methylisocitrate dehydratase: EJ995_11920.
  Propanoyl-CoA <=> Propionyladenylate. Propionyladenylate + CoA <=> AMP + Propanoyl-CoA (R00926, EC 6.2.1.1). Catalysed by acetyl-CoA synthetase: acs (EJ995_09370).
  Propionyladenylate <=> Propanoate. ATP + Propanoate <=> Diphosphate + Propionyladenylate (R01354, EC 6.2.1.1). Catalysed by acetyl-CoA synthetase: acs.
  Propanoyl phosphate <=> Propanoyl-CoA. Propanoyl-CoA + Orthophosphate <=> Propanoyl phosphate + CoA (R00921, EC 2.3.1.8). Catalysed by phosphate acetyltransferase: EJ995_11760.
  Thiamin diphosphate + 2-Oxobutanoate => 2-(alpha-Hydroxypropyl)thiamine diphosphate. 2-Oxobutanoate + Thiamin diphosphate <=> 2-(alpha-Hydroxypropyl)thiamine diphosphate + CO2 (R10996, EC 1.2.4.4). Catalysed by 2-oxoisovalerate dehydrogenase E1 component: EJ995_09030.
  2-(alpha-Hydroxypropyl)thiamine diphosphate + Enzyme N6-(lipoyl)lysine <=> Enzyme N6-(S-propyldihydrolipoyl)lysine + Thiamin diphosphate (R10997, EC 1.2.4.4). Catalysed by 2-oxoisovalerate dehydrogenase E1 component: EJ995_09030.
  Enzyme N6-(dihydrolipoyl)lysine => Enzyme N6-(lipoyl)lysine. Enzyme N6-(dihydrolipoyl)lysine + NAD+ <=> Enzyme N6-(lipoyl)lysine + NADH + H+ (R07618, EC 1.8.1.4). Catalysed by dihydrolipoyl dehydrogenase: lpdA (EJ995_05925), lpdA (EJ995_10870).
  Propanoate <=> Propanoyl phosphate. ATP + Propanoate <=> ADP + Propanoyl phosphate (R01353, EC 2.7.2.1). Catalysed by acetate kinase: EJ995_11765.
  Acetyl-CoA => Malonyl-CoA. ATP + Acetyl-CoA + HCO3- <=> ADP + Orthophosphate + Malonyl-CoA (R00742, EC 6.4.1.2). Catalysed by acetyl-CoA carboxylase, biotin carboxylase subunit: accC (EJ995_02645); acetyl-CoA carboxylase carboxyl transferase subunit alpha: EJ995_11810; acetyl-CoA carboxylase carboxyl transferase subunit beta: accD (EJ995_00570); acetyl-CoA carboxylase biotin carboxyl carrier protein: accB (EJ995_02640).
  Succinate <=> Succinyl-CoA. ATP + Succinate + CoA <=> ADP + Orthophosphate + Succinyl-CoA (R00405, EC 6.2.1.5). Catalysed by succinyl-CoA synthetase alpha subunit: sucD (EJ995_09205); succinyl-CoA synthetase beta subunit: EJ995_09290.

Name of this pathway: Propanoate metabolism - Nonlabens ponticola
KEGG pathway noj00640
Class: Metabolism > Carbohydrate metabolism
